Lipoprotein biosynthesis (N-acyl transfer) in Agrococcus sediminis

Class: Protein modification. Proteins placed by automatic annotation (unreviewed entries).

Member: apolipoprotein N-acyltransferase (EC 2.3.1.269). Genes: lnt (FQ330_06075, A0A5M8QCE2)
  N-terminal S-1,2-diacyl-sn-glyceryl-L-cysteinyl-[lipoprotein] + a glycerophospholipid = N-acyl-S-1,2-diacyl-sn-glyceryl-L-cysteinyl-[lipoprotein] + a 2-acyl-sn-glycero-3-phospholipid + H(+) [RHEA:48228]
